# Coenzyme metabolism > FMN/FAD biosynthesis > pyrimidine deaminase (PyrD)

Organism: Panicum hallii
Source: MapMan bin assignment (PLAZA 5.0)

Genes assigned to this bin (1):
- Pahal.9G631000

Identifier: 7.10.4
Parent bin: Coenzyme metabolism > FMN/FAD biosynthesis
